Pathway: Drug metabolism - other enzymes - Peromyscus leucopus (white-footed mouse)
KEGG pathway pleu00983
Organism: Peromyscus leucopus (white-footed mouse) (Eukaryotes > Animals > Mammals > Rodents)
Derived from the reference map by orthology, which does not show that the pathway is active here.
Class: Metabolism > Xenobiotics biodegradation and metabolism

[Reactions]
- Capecitabine (JAN/USP/INN) => 5'-Deoxy-5-fluorocytidine. Capecitabine + H2O <=> 5'-Deoxy-5-fluorocytidine + 1-Pentanol + CO2 (R08220, EC 3.1.1.1). Catalysed by carboxylesterase 1: 114694522, 114694523, 114694524, 114694525, 114694526, 114694527, 114694563; carboxylesterase 2: 114681071, 114681072, 114681081, 114681082, 114681092, 114681095, 114681101, 114689099, 114703526, 114703533, 114703551.
- 5'-Deoxy-5-fluorocytidine => Doxifluridine (JP19/INN). 5'-Deoxy-5-fluorocytidine + H2O <=> 5'-Deoxy-5-fluorouridine + Ammonia (R08221, EC 3.5.4.5). Catalysed by cytidine deaminase: Cda (114697192); cytidine deaminase: Cdadc1 (114693836).
- Doxifluridine (JP19/INN) => Fluorouracil (JP19/USP/INN). 5'-Deoxy-5-fluorouridine + Orthophosphate <=> 5-FU + 5-Deoxyribose-1-phosphate (R08222, EC 2.4.2.4). Catalysed by thymidine phosphorylase: Tymp (114693029).
- Fluorouracil (JP19/USP/INN) => 5,6-Dihydro-5-fluorouracil. 5-FU + NADPH + H+ <=> 5,6-Dihydro-5-fluorouracil + NADP+ (R08226, EC 1.3.1.2). Catalysed by dihydropyrimidine dehydrogenase (NADP+): Dpyd (114700463).
- 5,6-Dihydro-5-fluorouracil => alpha-Fluoro-beta-ureidopropionic acid. 5,6-Dihydro-5-fluorouracil + H2O <=> alpha-Fluoro-beta-ureidopropionic acid (R08227, EC 3.5.2.2). Catalysed by dihydropyrimidinase: Dpys (114699923).
- alpha-Fluoro-beta-ureidopropionic acid => alpha-Fluoro-beta-alanine. alpha-Fluoro-beta-ureidopropionic acid + H2O <=> alpha-Fluoro-beta-alanine + CO2 + Ammonia (R08228, EC 3.5.1.6). Catalysed by beta-ureidopropionase: Upb1 (114696484).
- Fluorouracil (JP19/USP/INN) <=> 5-Fluorouridine. 5-FU + alpha-D-Ribose 1-phosphate <=> 5-Fluorouridine + Orthophosphate (R08229, EC 2.4.2.3). Catalysed by uridine phosphorylase: Upp2 (114695769), Upp1 (114708036).
- 5-Fluorouridine => 5-Fluorouridine monophosphate. 5-Fluorouridine + ATP <=> 5-Fluorouridine monophosphate + ADP (R08232, EC 2.7.1.48). Catalysed by uridine kinase: Uck2 (114689917), Uck1 (114703795), Uckl1 (114704160).
- 5-Fluorouridine monophosphate => 5-Fluorouridine diphosphate. ATP + 5-Fluorouridine monophosphate <=> ADP + 5-Fluorouridine diphosphate (R11891, EC 2.7.4.14). Catalysed by UMP-CMP kinase: 114685781, Cmpk1 (114706659).
- 5-Fluorouridine diphosphate => 5-Fluorodeoxyuridine diphosphate. 5-Fluorodeoxyuridine diphosphate + Thioredoxin disulfide + H2O <=> 5-Fluorouridine diphosphate + Thioredoxin (R11893, EC 1.17.4.1). Catalysed by ribonucleoside-diphosphate reductase subunit M1: Rrm1 (114706610); ribonucleoside-diphosphate reductase subunit M2: Rrm2b (114683031), Rrm2 (114698849).
- 5-Fluorodeoxyuridine diphosphate => 5-Fluorodeoxyuridine triphosphate. ATP + 5-Fluorodeoxyuridine diphosphate <=> ADP + 5-Fluorodeoxyuridine triphosphate (R11895, EC 2.7.4.6). Catalysed by nucleoside-diphosphate kinase: Nme4 (114681239), Nme3 (114681246), Nme7 (114689940), 114692876, 114692877, 114699478, Nme6 (114705248).
- 5-Fluorodeoxyuridine triphosphate => 5-Fluorodeoxyuridine monophosphate. 5-Fluorodeoxyuridine triphosphate + H2O <=> 5-Fluorodeoxyuridine monophosphate + Diphosphate (R11896, EC 3.6.1.23). Catalysed by dUTP diphosphatase: Dut (114683901).
- 5-Fluorodeoxyuridine monophosphate => 5-Fluorodeoxyuridine diphosphate. ATP + 5-Fluorodeoxyuridine monophosphate <=> ADP + 5-Fluorodeoxyuridine diphosphate (R11892, EC 2.7.4.14). Catalysed by UMP-CMP kinase: 114685781, Cmpk1.
- 5-Fluorouridine diphosphate => 5-Fluorouridine triphosphate. ATP + 5-Fluorouridine diphosphate <=> ADP + 5-Fluorouridine triphosphate (R11894, EC 2.7.4.6). Catalysed by nucleoside-diphosphate kinase: Nme4, Nme3, Nme7, 114692876, 114692877, 114699478, Nme6.
- Fluorouracil (JP19/USP/INN) <=> Floxuridine (USP/INN). 5-FU + 2-Deoxy-D-ribose 1-phosphate <=> 5-Fluorodeoxyuridine + Orthophosphate (R08230, EC 2.4.2.4). Catalysed by thymidine phosphorylase: Tymp.
- Floxuridine (USP/INN) => 5-Fluorodeoxyuridine monophosphate. 5-Fluorodeoxyuridine + ATP <=> 5-Fluorodeoxyuridine monophosphate + ADP (R08233, EC 2.7.1.21). Catalysed by thymidine kinase: Tk2 (114703538), Tk1 (114708957).
- Fluorouracil (JP19/USP/INN) => 5-Fluorouridine monophosphate. 5-FU + 5-Phospho-alpha-D-ribose 1-diphosphate <=> 5-Fluorouridine monophosphate + Diphosphate (R08231, EC 2.4.2.10). Catalysed by uridine monophosphate synthetase: Umps (114704848).
- Mercaptopurine (INN) => 6-Thiourate. 6-Mercaptopurine + 2 H2O + 2 Oxygen <=> 6-Thiourate + 2 Hydrogen peroxide (R08235, EC 1.17.3.2). Catalysed by xanthine dehydrogenase/oxidase: Xdh (114696109).
- Mercaptopurine (INN) => 6-Methylmercaptopurine. 6-Mercaptopurine + S-Adenosyl-L-methionine <=> 6-Methylmercaptopurine + S-Adenosyl-L-homocysteine (R08236, EC 2.1.1.67). Catalysed by thiopurine S-methyltransferase: Tpmt (114692065).
- 6-Methylmercaptopurine => 6-Methylthiopurine 5'-monophosphate ribonucleotide. 6-Methylmercaptopurine + 5-Phospho-alpha-D-ribose 1-diphosphate <=> 6-Methylthiopurine 5'-monophosphate ribonucleotide + Diphosphate (R08238, EC 2.4.2.8). Catalysed by hypoxanthine phosphoribosyltransferase: Hprt1 (114705281).
- Mercaptopurine (INN) => 6-Thioinosine-5'-monophosphate. 6-Mercaptopurine + 5-Phospho-alpha-D-ribose 1-diphosphate <=> 6-Thioinosine-5'-monophosphate + Diphosphate (R08237, EC 2.4.2.8). Catalysed by hypoxanthine phosphoribosyltransferase: Hprt1.
- 6-Thioinosine-5'-monophosphate => 6-Methylthiopurine 5'-monophosphate ribonucleotide. 6-Thioinosine-5'-monophosphate + S-Adenosyl-L-methionine <=> 6-Methylthiopurine 5'-monophosphate ribonucleotide + S-Adenosyl-L-homocysteine (R08239, EC 2.1.1.67). Catalysed by thiopurine S-methyltransferase: Tpmt.
- 6-Thioinosine-5'-monophosphate => 6-Thioxanthine 5'-monophosphate. 6-Thioinosine-5'-monophosphate + NAD+ + H2O <=> 6-Thioxanthine 5'-monophosphate + NADH + H+ (R08240, EC 1.1.1.205). Catalysed by IMP dehydrogenase: Impdh1 (114691090), Impdh2 (114705205).
- 6-Thioxanthine 5'-monophosphate => 6-Thioguanosine monophosphate. 6-Thioxanthine 5'-monophosphate + ATP + L-Glutamine + H2O <=> 6-Thioguanosine monophosphate + AMP + Diphosphate + L-Glutamate (R08244, EC 6.3.5.2). Catalysed by GMP synthase (glutamine-hydrolysing): Gmps (114710396).
- 6-Thioguanosine monophosphate => 6-Methylthioguanosine monophosphate. 6-Thioguanosine monophosphate + S-Adenosyl-L-methionine <=> 6-Methylthioguanosine monophosphate + S-Adenosyl-L-homocysteine (R08246, EC 2.1.1.67). Catalysed by thiopurine S-methyltransferase: Tpmt.
- 6-Mercaptopurine ribonucleoside triphosphate => 6-Thioinosine-5'-monophosphate. 6-Mercaptopurine ribonucleoside triphosphate + H2O <=> 6-Thioinosine-5'-monophosphate + Diphosphate (R08243, EC 3.6.1.66). Catalysed by XTP/dITP diphosphohydrolase: Itpa (114699500).
- Tioguanine (INN) => 6-Thioguanosine monophosphate. Thioguanine + 5-Phospho-alpha-D-ribose 1-diphosphate <=> 6-Thioguanosine monophosphate + Diphosphate (R08245, EC 2.4.2.8). Catalysed by hypoxanthine phosphoribosyltransferase: Hprt1.
- Isoniazid (JP19/USP/INN) => N-Acetylisoniazid. Acetyl-CoA + Isoniazid <=> CoA + N-Acetylisoniazid (R08248, EC 2.3.1.5). Catalysed by arylamine N-acetyltransferase: 114703125, 114703126, 114703138.
- N-Acetylisoniazid => Isonicotinic acid + Acetylhydrazine. N-Acetylisoniazid + H2O <=> Acetylhydrazine + Isonicotinic acid (R08249, EC 3.1.1.1). Catalysed by carboxylesterase 1: 114694522, 114694523, 114694524, 114694525, 114694526, 114694527, 114694563.
- Acetylhydrazine => N,N'-Diacetylhydrazine. Acetyl-CoA + Acetylhydrazine <=> CoA + N,N'-Diacetylhydrazine (R08250, EC 2.3.1.5). Catalysed by arylamine N-acetyltransferase: 114703125, 114703126, 114703138.
- Hydrazine => Acetylhydrazine. Acetyl-CoA + Hydrazine <=> CoA + Acetylhydrazine (R11902, EC 2.3.1.5). Catalysed by arylamine N-acetyltransferase: 114703125, 114703126, 114703138.
- Acetylhydrazine => Hepatotoxins. Acetylhydrazine + NADPH + H+ + Oxygen <=> Hepatotoxins + NADP+ + H2O (R11904, EC 1.14.14.-). Catalysed by cytochrome P450 family 2 subfamily E1: 114693387.
- Hepatotoxins => R-S-Glutathione. Hepatotoxins + Glutathione <=> R-S-Glutathione (R11905, EC 2.5.1.18). Catalysed by glutathione S-transferase: 114686535, 114686793, 114686794, 114686795, 114686796, 114686797, 114686798, 114687986, Mgst3 (114689912), 114692337, 114692338, 114692339, 114692342, 114692343, Mgst1 (114695037), Mgst2 (114695881), 114696494, 114696495, 114696497, 114696498, 114696706, 114696723, 114699990, 114699991, 114699992, 114699993, 114699994, 114699995, 114699996, 114699997, Gstm3 (114699999); glutathione S-transferase P: 114694764, 114694770.
- Isoniazid (JP19/USP/INN) => Hydrazine + Isonicotinic acid. Isoniazid + H2O <=> Isonicotinic acid + Hydrazine (R08251, EC 3.1.1.1). Catalysed by carboxylesterase 1: 114694522, 114694523, 114694524, 114694525, 114694526, 114694527, 114694563.
- Irinotecan (INN) => SN-38. Irinotecan + H2O <=> SN-38 + 1,4'-Bipiperidine-1'-carboxylic acid (R08255, EC 3.1.1.1). Catalysed by carboxylesterase 1: 114694522, 114694523, 114694524, 114694525, 114694526, 114694527, 114694563; carboxylesterase 2: 114681071, 114681072, 114681081, 114681082, 114681092, 114681095, 114681101, 114689099, 114703526, 114703533, 114703551.
- SN-38 => SN38 glucuronide. SN-38 + UDP-glucuronate <=> SN38 glucuronide + UDP (R08259, EC 2.4.1.17). Catalysed by glucuronosyltransferase: 114689652, 114689669, 114689681, 114697845, 114697846, 114697847, 114697897, 114707468, 114707555, 114707680, 114707815, 114707886, 114707957, 114708159, 114708219, 114708309.
- SN38 glucuronide => SN-38. SN38 glucuronide + H2O <=> SN-38 + D-Glucuronate (R08260, EC 3.2.1.31). Catalysed by beta-glucuronidase: Gusb (114693669).
- NPC => SN-38. NPC + H2O <=> SN-38 + 4-Amino-1-piperidinecarboxylic acid (R08258, EC 3.1.1.1). Catalysed by carboxylesterase 1: 114694522, 114694523, 114694524, 114694525, 114694526, 114694527, 114694563; carboxylesterase 2: 114681071, 114681072, 114681081, 114681082, 114681092, 114681095, 114681101, 114689099, 114703526, 114703533, 114703551.
- Isoniazid (JP19/USP/INN) => Isonicotinoyl radical. Isoniazid + Hydrogen peroxide <=> Isonicotinoyl radical + Diimine + 2 H2O (R11906, EC 1.11.2.2). Catalysed by myeloperoxidase: 114699237, 114699257.

[Compounds on the reference map, across all species]
NAD+; NADP+; R-S-Glutathione; 6-Mercaptopurine; 5-Fluorodeoxyuridine monophosphate; 6-Thioinosine-5'-monophosphate; Hydrazine; Fluoroacetate; Azathioprine; Isoniazid; Isonicotinic acid; Acetylhydrazine; N-Acetylisoniazid; Thioguanine; 5-FU; SN-38; SN38 glucuronide; 5-Fluorodeoxyuridine; Capecitabine; Tegafur; 5'-Deoxy-5-fluorouridine; Carmofur; APC; NPC; 6-Thiourate; 6-Methylmercaptopurine; 6-Methylthiopurine 5'-monophosphate ribonucleotide; 6-Mercaptopurine ribonucleoside 5'-diphosphate; 6-Mercaptopurine ribonucleoside triphosphate; 6-Thioxanthine 5'-monophosphate; 6-Thioguanosine monophosphate; 6-Methylthioguanosine monophosphate; 1-Methyl-4-nitroimidazole; N,N'-Diacetylhydrazine; Isonicotinylglycine; Isoniazid pyruvate; Isoniazid alpha-ketoglutaric acid; 5,6-Dihydro-5-fluorouracil; alpha-Fluoro-beta-ureidopropionic acid; alpha-Fluoro-beta-alanine; 5-Fluorouridine; 5-Fluorouridine monophosphate; 5'-Deoxy-5-fluorocytidine; Irinotecan; 5-Fluorouridine diphosphate; 5-Fluorouridine triphosphate; 5-Fluorodeoxyuridine diphosphate; 5-Fluorodeoxyuridine triphosphate; Isonicotinoyl radical; Hepatotoxins; Isonicotinoyl-NAD adduct; Isonicotinoyl-NADP adduct
